Atrazine degradation - Pseudomonas avellanae
KEGG pathway pavl00791
Organism: Pseudomonas avellanae (Prokaryotes > Bacteria > other Gammaproteobacteria > Pseudomonas)
Projected from a reference pathway through KEGG orthologs, so not all of it need apply to this organism.
Class: Metabolism > Xenobiotics biodegradation and metabolism

Reactions
* Urea => CO2. Urea + H2O <=> CO2 + 2 Ammonia (R00131, EC 3.5.1.5). Catalysed by urease subunit alpha: ureC (BKM03_25715); urease subunit beta: BKM03_25710; urease subunit gamma: ureA (BKM03_25695); urease subunit gamma/beta: BKM03_17310.
* Urea => Urea-1-carboxylate. ATP + Urea + HCO3- <=> ADP + Orthophosphate + Urea-1-carboxylate (R00774, EC 6.3.4.6). Catalysed by urea/guanidine carboxylase: BKM03_23015, BKM03_14315.
* Urea-1-carboxylate => CO2. Urea-1-carboxylate + H2O <=> 2 CO2 + 2 Ammonia (R00005, EC 3.5.1.54). Catalysed by allophanate hydrolase: atzF (BKM03_07635), atzF (BKM03_23020).
* Urea => HCO3-. Urea + 2 H2O <=> HCO3- + 2 Ammonia (R13420, EC 3.5.1.5). Catalysed by urease subunit alpha: ureC; urease subunit beta: BKM03_25710; urease subunit gamma: ureA; urease subunit gamma/beta: BKM03_17310.
* Biuret => Urea-1-carboxylate. Biuret + H2O <=> Urea-1-carboxylate + Ammonia (R05563, EC 3.5.1.84). Catalysed by biuret amidohydrolase: BKM03_07610.
* ATP + Guanidine + HCO3- <=> ADP + Orthophosphate + Carboxyguanidine (R13626, EC 6.3.4.26). Catalysed by urea/guanidine carboxylase: BKM03_23015, BKM03_14315.
